Organism: Nonomuraea longispora. Proteins placed by automatic annotation (unreviewed entries).

Member: N-acylneuraminate cytidylyltransferase (EC 2.7.7.43). Genes: E1267_13130 (A0A4R4NEG8)
  an N-acylneuraminate + CTP = a CMP-N-acyl-beta-neuraminate + diphosphate [RHEA:11344]

Pathway: N-acetylneuraminate metabolism (amino-sugar metabolism) in Nonomuraea longispora.
